Organism: Paenimyroides aestuarii SCSIO 72103, genome GCF_024628805.1 (Bacteroidota); 7 of 12 orthologous groups of one pathway present.

- AtpA, FoF1-type ATP synthase, alpha subunit (COG0056; EC 7.1.2.2): NPX36_RS05580 (WP_257500427.1, 524 aa)
- AtpD, FoF1-type ATP synthase, beta subunit (COG0055; EC 7.1.2.2): NPX36_RS06445 (WP_257500590.1, 503 aa)
- AtpG, FoF1-type ATP synthase, gamma subunit (COG0224; EC 7.1.2.2): NPX36_RS05585 (WP_257500428.1, 286 aa)
- AtpH, FoF1-type ATP synthase, delta subunit (COG0712; EC 7.1.2.2): NPX36_RS05575 (WP_257500426.1, 177 aa)
- AtpC, FoF1-type ATP synthase, epsilon subunit (COG0355; EC 7.1.2.2): NPX36_RS06450 (WP_257500591.1, 93 aa)
- AtpB, FoF1-type ATP synthase, membrane subunit a (COG0356; EC 7.1.2.2): NPX36_RS05560 (WP_257500423.1, 391 aa)
- AtpF, FoF1-type ATP synthase, membrane subunit b or b' (COG0711; EC 7.1.2.2): NPX36_RS05570 (WP_257500425.1, 166 aa)
Not found in this genome: AtpE (COG0636), AtpI (COG3312), AtpZ (COG5336), Atp1 (COG5756), AtpR (COG5757)

Pathway or system: FoF1-type ATP synthase.
